Purine metabolism - Pestalotiopsis fici
KEGG pathway pfy00230
Organism: Pestalotiopsis fici (Eukaryotes > Fungi > Ascomycetes > Sordariomycetes)
Genes are placed on KEGG's reference pathway by orthology. The organism may not use every step.
Class: Metabolism > Nucleotide metabolism

Adenine ribonucleotide biosynthesis, IMP => ADP,ATP (module M00049, complete in this genome):
(1) IMP => N6-(1,2-Dicarboxyethyl)-AMP. GTP + IMP + L-Aspartate <=> GDP + Orthophosphate + N6-(1,2-Dicarboxyethyl)-AMP (R01135, EC 6.3.4.4). Catalysed by adenylosuccinate synthase: PFICI_00191.
(2) N6-(1,2-Dicarboxyethyl)-AMP => AMP. N6-(1,2-Dicarboxyethyl)-AMP <=> Fumarate + AMP (R01083, EC 4.3.2.2). Catalysed by adenylosuccinate lyase: PFICI_08523.
(3) AMP <=> ADP. ATP + AMP <=> 2 ADP (R00127, EC 2.7.4.3). Catalysed by adenylate kinase: PFICI_09065; adenylate kinase: PFICI_12097. Alternatively: Nucleoside triphosphate + AMP <=> NDP + ADP (R00333, EC 2.7.4.10). Catalysed by nucleoside-triphosphate--adenylate kinase: PFICI_13309.
(4) ADP <=> ATP. ATP + NDP <=> ADP + Nucleoside triphosphate (R00331, EC 2.7.4.6). Catalysed by nucleoside-diphosphate kinase: PFICI_09622.

Deoxyribonucleotide biosynthesis, ADP/GDP/CDP/UDP => dATP/dGTP/dCTP/dUTP (module M00053, complete in this genome):
(1) ADP => dADP. dADP + Thioredoxin disulfide + H2O <=> Thioredoxin + ADP (R02017, EC 1.17.4.1). Catalysed by ribonucleoside-diphosphate reductase subunit M1: PFICI_11420; ribonucleoside-diphosphate reductase subunit M2: PFICI_05343.
(2) dADP <=> dATP. ATP + dADP <=> ADP + dATP (R01137, EC 2.7.4.6). Catalysed by nucleoside-diphosphate kinase: PFICI_09622.
(3) New starting compound: GDP => dGDP. dGDP + Thioredoxin disulfide + H2O <=> GDP + Thioredoxin (R02019, EC 1.17.4.1). Catalysed by ribonucleoside-diphosphate reductase subunit M1: PFICI_11420; ribonucleoside-diphosphate reductase subunit M2: PFICI_05343.
(4) dGDP <=> dGTP. ATP + dGDP <=> ADP + dGTP (R01857, EC 2.7.4.6). Catalysed by nucleoside-diphosphate kinase: PFICI_09622.
(5) New starting compound: CDP => dCDP. dCDP + Thioredoxin disulfide + H2O <=> Thioredoxin + CDP (R02024, EC 1.17.4.1). Catalysed by ribonucleoside-diphosphate reductase subunit M1: PFICI_11420; ribonucleoside-diphosphate reductase subunit M2: PFICI_05343.
(6) dCDP => dCTP. ATP + dCDP <=> ADP + dCTP (R02326, EC 2.7.4.6). Catalysed by nucleoside-diphosphate kinase: PFICI_09622.
(7) New starting compound: UDP => dUDP. dUDP + Thioredoxin disulfide + H2O <=> Thioredoxin + UDP (R02018, EC 1.17.4.1). Catalysed by ribonucleoside-diphosphate reductase subunit M1: PFICI_11420; ribonucleoside-diphosphate reductase subunit M2: PFICI_05343.
(8) dUDP => dUTP. ATP + dUDP <=> ADP + dUTP (R02331, EC 2.7.4.6). Catalysed by nucleoside-diphosphate kinase: PFICI_09622.

De novo purine biosynthesis, PRPP + glutamine => IMP (module M00048, partly present):
(1) 5-Phospho-alpha-D-ribose 1-diphosphate + L-Glutamine => 5-Phosphoribosylamine. 5-Phosphoribosylamine + Diphosphate + L-Glutamate <=> L-Glutamine + 5-Phospho-alpha-D-ribose 1-diphosphate + H2O (R01072, EC 2.4.2.14). Catalysed by amidophosphoribosyltransferase: PFICI_10669.
(2) 5-Phosphoribosylamine => 5'-Phosphoribosylglycinamide. ATP + 5-Phosphoribosylamine + Glycine <=> ADP + Orthophosphate + 5'-Phosphoribosylglycinamide (R04144, EC 6.3.4.13). Catalysed by phosphoribosylamine--glycine ligase / phosphoribosylformylglycinamidine cyclo-ligase: PFICI_11842.
(3) 5'-Phosphoribosylglycinamide => 5'-Phosphoribosyl-N-formylglycinamide. 10-Formyltetrahydrofolate + 5'-Phosphoribosylglycinamide <=> Tetrahydrofolate + 5'-Phosphoribosyl-N-formylglycinamide (R04325, EC 2.1.2.2). Catalysed by phosphoribosylglycinamide formyltransferase: PFICI_11441.
(4) 5'-Phosphoribosyl-N-formylglycinamide => 2-(Formamido)-N1-(5'-phosphoribosyl)acetamidine. Reaction R04463. No gene is listed for this step.
(5) 2-(Formamido)-N1-(5'-phosphoribosyl)acetamidine => Aminoimidazole ribotide. ATP + 2-(Formamido)-N1-(5'-phosphoribosyl)acetamidine <=> ADP + Orthophosphate + Aminoimidazole ribotide (R04208, EC 6.3.3.1). Catalysed by phosphoribosylamine--glycine ligase / phosphoribosylformylglycinamidine cyclo-ligase: PFICI_11842.
(6) Aminoimidazole ribotide => 5-Carboxyamino-1-(5-phospho-D-ribosyl)imidazole. Reaction R07404. No gene is listed for this step.
(7) 5-Carboxyamino-1-(5-phospho-D-ribosyl)imidazole <=> 1-(5-Phospho-D-ribosyl)-5-amino-4-imidazolecarboxylate. Reaction R07405. No gene is listed for this step.
Alternative to steps 6-7: Aminoimidazole ribotide <=> 1-(5-Phospho-D-ribosyl)-5-amino-4-imidazolecarboxylate. 1-(5-Phospho-D-ribosyl)-5-amino-4-imidazolecarboxylate <=> Aminoimidazole ribotide + CO2 (R04209, EC 4.1.1.21). Catalysed by phosphoribosylaminoimidazole carboxylase: PFICI_00262.
(8) 1-(5-Phospho-D-ribosyl)-5-amino-4-imidazolecarboxylate <=> 1-(5'-Phosphoribosyl)-5-amino-4-(N-succinocarboxamide)-imidazole. ATP + 1-(5-Phospho-D-ribosyl)-5-amino-4-imidazolecarboxylate + L-Aspartate <=> ADP + Orthophosphate + 1-(5'-Phosphoribosyl)-5-amino-4-(N-succinocarboxamide)-imidazole (R04591, EC 6.3.2.6). Catalysed by phosphoribosylaminoimidazole-succinocarboxamide synthase: PFICI_02932.
(9) 1-(5'-Phosphoribosyl)-5-amino-4-(N-succinocarboxamide)-imidazole <=> 1-(5'-Phosphoribosyl)-5-amino-4-imidazolecarboxamide. 1-(5'-Phosphoribosyl)-5-amino-4-(N-succinocarboxamide)-imidazole <=> Fumarate + 1-(5'-Phosphoribosyl)-5-amino-4-imidazolecarboxamide (R04559, EC 4.3.2.2). Catalysed by adenylosuccinate lyase: PFICI_08523.
(10) 1-(5'-Phosphoribosyl)-5-amino-4-imidazolecarboxamide => 1-(5'-Phosphoribosyl)-5-formamido-4-imidazolecarboxamide. 10-Formyltetrahydrofolate + 1-(5'-Phosphoribosyl)-5-amino-4-imidazolecarboxamide <=> Tetrahydrofolate + 1-(5'-Phosphoribosyl)-5-formamido-4-imidazolecarboxamide (R04560, EC 2.1.2.3). Catalysed by phosphoribosylaminoimidazolecarboxamide formyltransferase / IMP cyclohydrolase: PFICI_00832.
(11) 1-(5'-Phosphoribosyl)-5-formamido-4-imidazolecarboxamide <=> IMP. IMP + H2O <=> 1-(5'-Phosphoribosyl)-5-formamido-4-imidazolecarboxamide (R01127, EC 3.5.4.10). Catalysed by phosphoribosylaminoimidazolecarboxamide formyltransferase / IMP cyclohydrolase: PFICI_00832.

Adenine ribonucleotide degradation, AMP => Urate (module M00958, partly present):
(1) AMP => IMP. AMP + H2O <=> IMP + Ammonia (R00181, EC 3.5.4.6). Catalysed by AMP deaminase: PFICI_00623.
(2) IMP => Inosine. IMP + H2O <=> Inosine + Orthophosphate (R01126, EC 3.1.3.5, 3.1.3.99, 3.1.3.-). Catalysed by 5'/3'-nucleotidase: PFICI_00686; IMP and pyridine-specific 5'-nucleotidase: PFICI_09724.
(3) From the substrate of step 1: AMP => Adenosine. AMP + H2O <=> Adenosine + Orthophosphate (R00183, EC 3.1.3.5). Catalysed by 5'/3'-nucleotidase: PFICI_00686.
(4) Adenosine => Inosine. Adenosine + H2O <=> Inosine + Ammonia (R01560, EC 3.5.4.4). Catalysed by adenosine deaminase: PFICI_02227; adenosine deaminase CECR1: PFICI_10247, PFICI_13350.
(5) Inosine <=> Hypoxanthine. Reaction R01863. No gene is listed for this step.
(6) Hypoxanthine => Xanthine. Hypoxanthine + NAD+ + H2O <=> Xanthine + NADH + H+ (R01768, EC 1.17.1.4). Catalysed by xanthine dehydrogenase/oxidase: PFICI_08825. Alternatively: Hypoxanthine + Oxygen + H2O <=> Xanthine + Hydrogen peroxide (R01769, EC 1.17.3.2). Catalysed by xanthine dehydrogenase/oxidase: PFICI_08825.
(7) Xanthine => Urate. Xanthine + NAD+ + H2O <=> Urate + NADH + H+ (R02103, EC 1.17.1.4). Catalysed by xanthine dehydrogenase/oxidase: PFICI_08825. Alternatively: Xanthine + H2O + Oxygen <=> Urate + Hydrogen peroxide (R02107, EC 1.17.3.2). Catalysed by xanthine dehydrogenase/oxidase: PFICI_08825.

Purine degradation, xanthine => urea (module M00546, partly present):
(1) Xanthine => Urate. Reaction R02103 (PFICI_08825), as in step 7 of module M00958. Alternatively: Reaction R02107 (PFICI_08825), as in step 7 of module M00958.
(2) Urate => 5-Hydroxyisourate. Urate + Oxygen + H2O <=> 5-Hydroxyisourate + Hydrogen peroxide (R02106, EC 1.7.3.3). Catalysed by urate oxidase: PFICI_05327.
(3) 5-Hydroxyisourate => 5-Hydroxy-2-oxo-4-ureido-2,5-dihydro-1H-imidazole-5-carboxylate. 5-Hydroxyisourate + H2O <=> 5-Hydroxy-2-oxo-4-ureido-2,5-dihydro-1H-imidazole-5-carboxylate (R06601, EC 3.5.2.17). Catalysed by 5-hydroxyisourate hydrolase: PFICI_06407.
(4) 5-Hydroxy-2-oxo-4-ureido-2,5-dihydro-1H-imidazole-5-carboxylate => (S)-Allantoin. Reaction R06604. No gene is listed for this step.
(5) (S)-Allantoin <=> Allantoate. (S)-Allantoin + H2O <=> Allantoate (R02425, EC 3.5.2.5). Catalysed by allantoinase: PFICI_14460.
(6) Allantoate <=> Urea. Allantoate + H2O <=> (S)-Ureidoglycolate + Urea (R02422, EC 3.5.3.4). Catalysed by allantoicase: PFICI_11382.

Guanine ribonucleotide biosynthesis, IMP => GDP,GTP (module M00050, partly present):
(1) IMP => Xanthosine 5'-phosphate. IMP + NAD+ + H2O <=> Xanthosine 5'-phosphate + NADH + H+ (R01130, EC 1.1.1.205). Catalysed by IMP dehydrogenase: PFICI_06813.
(2) Xanthosine 5'-phosphate => GMP. ATP + Xanthosine 5'-phosphate + Ammonia <=> AMP + Diphosphate + GMP (R01230, EC 6.3.5.2). Catalysed by GMP synthase (glutamine-hydrolysing): PFICI_04999. Alternatively: ATP + Xanthosine 5'-phosphate + L-Glutamine + H2O <=> AMP + Diphosphate + GMP + L-Glutamate (R01231, EC 6.3.5.2). Catalysed by GMP synthase (glutamine-hydrolysing): PFICI_04999.
(3) GMP <=> GDP. Reaction R00332. No gene is listed for this step.
(4) GDP <=> GTP. ATP + GDP <=> ADP + GTP (R00330, EC 2.7.4.6). Catalysed by nucleoside-diphosphate kinase: PFICI_09622.

Guanine ribonucleotide degradation, GMP => Urate (module M00959, partly present):
(1) GMP => Guanosine. GMP + H2O <=> Guanosine + Orthophosphate (R01227, EC 3.1.3.5). Catalysed by 5'/3'-nucleotidase: PFICI_00686.
(2) Guanosine <=> Guanine. Reaction R02147. No gene is listed for this step.
(3) Guanine => Xanthine. Guanine + H2O <=> Xanthine + Ammonia (R01676, EC 3.5.4.3). Catalysed by guanine deaminase: PFICI_02593, PFICI_04682.
(4) Xanthine => Urate. Reaction R02103 (PFICI_08825), as in step 7 of module M00958. Alternatively: Reaction R02107 (PFICI_08825), as in step 7 of module M00958.

Further reactions:
D-Ribose 5-phosphate => 5-Phospho-alpha-D-ribose 1-diphosphate. ATP + D-Ribose 5-phosphate <=> AMP + 5-Phospho-alpha-D-ribose 1-diphosphate (R01049, EC 2.7.6.1). Catalysed by ribose-phosphate pyrophosphokinase: PFICI_04883, PFICI_08970, PFICI_10331, PFICI_14914.
1-(5'-Phosphoribosyl)-5-amino-4-imidazolecarboxamide <=> 5-Amino-4-imidazolecarboxyamide. 1-(5'-Phosphoribosyl)-5-amino-4-imidazolecarboxamide + Diphosphate <=> 5-Amino-4-imidazolecarboxyamide + 5-Phospho-alpha-D-ribose 1-diphosphate (R04378, EC 2.4.2.7). Catalysed by adenine phosphoribosyltransferase: PFICI_13304.
Adenine => Hypoxanthine. Adenine + H2O <=> Hypoxanthine + Ammonia (R01244, EC 3.5.4.2). Catalysed by adenine deaminase: PFICI_09105.
dAMP <=> dADP. ATP + dAMP <=> ADP + dADP (R01547, EC 2.7.4.3). Catalysed by adenylate kinase: PFICI_09065; adenylate kinase: PFICI_12097.
dAMP <=> Deoxyadenosine. dAMP + H2O <=> Deoxyadenosine + Orthophosphate (R02088, EC 3.1.3.5, 3.1.3.89). Catalysed by 5'/3'-nucleotidase: PFICI_00686; 5'-deoxynucleotidase: PFICI_04207, PFICI_05943.
Deoxyadenosine => Deoxyinosine. Deoxyadenosine + H2O <=> Deoxyinosine + Ammonia (R02556, EC 3.5.4.4). Catalysed by adenosine deaminase: PFICI_02227; adenosine deaminase CECR1: PFICI_10247, PFICI_13350.
Adenine => 8-Hydroxyadenine. Adenine + NAD+ + H2O <=> 8-Hydroxyadenine + NADH + H+ (R12987, EC 1.17.1.4). Catalysed by xanthine dehydrogenase/oxidase: PFICI_08825.
8-Hydroxyadenine => 2,8-Dihydroxyadenine. 8-Hydroxyadenine + NAD+ + H2O <=> 2,8-Dihydroxyadenine + NADH + H+ (R12988, EC 1.17.1.4). Catalysed by xanthine dehydrogenase/oxidase: PFICI_08825.
8-Hydroxyadenine => 2,8-Dihydroxyadenine. 8-Hydroxyadenine + H2O + Oxygen <=> 2,8-Dihydroxyadenine + Hydrogen peroxide (R12990, EC 1.17.3.2). Catalysed by xanthine dehydrogenase/oxidase: PFICI_08825.
Adenine => 8-Hydroxyadenine. Adenine + H2O + Oxygen <=> 8-Hydroxyadenine + Hydrogen peroxide (R12989, EC 1.17.3.2). Catalysed by xanthine dehydrogenase/oxidase: PFICI_08825.
AMP <=> Adenine. AMP + Diphosphate <=> Adenine + 5-Phospho-alpha-D-ribose 1-diphosphate (R00190, EC 2.4.2.7). Catalysed by adenine phosphoribosyltransferase: PFICI_13304.
Adenosine <=> AMP. ATP + Adenosine <=> ADP + AMP (R00185, EC 2.7.1.20). Catalysed by adenosine kinase: PFICI_07478.
Xanthosine 5'-phosphate => Xanthosine. Xanthosine 5'-phosphate + H2O <=> Xanthosine + Orthophosphate (R02719, EC 3.1.3.5). Catalysed by 5'/3'-nucleotidase: PFICI_00686.
(S)-Ureidoglycolate <=> Urea + Glyoxylate. (S)-Ureidoglycolate <=> Glyoxylate + Urea (R00776, EC 4.3.2.3). Catalysed by ureidoglycolate lyase: PFICI_06601.
Urea => HCO3- + Ammonia. Urea + 2 H2O <=> HCO3- + 2 Ammonia (R13420, EC 3.5.1.5). Catalysed by urease: PFICI_06242.
ADP => AMP. ADP + H2O <=> AMP + Orthophosphate (R00122, EC 3.6.1.5). Catalysed by Golgi apyrase: PFICI_05697.
ADP => P1,P4-Bis(5'-adenosyl)tetraphosphate. ADP + ATP <=> Orthophosphate + P1,P4-Bis(5'-adenosyl)tetraphosphate (R00126, EC 2.7.7.53). Catalysed by sulfate adenylyltransferase (ADP) / ATP adenylyltransferase: PFICI_11514.
ATP => ADP. ATP + H2O <=> ADP + Orthophosphate (R00086, EC 3.6.1.5). Catalysed by Golgi apyrase: PFICI_05697.
ATP => 3',5'-Cyclic AMP. ATP <=> 3',5'-Cyclic AMP + Diphosphate (R00089, EC 4.6.1.1). Catalysed by adenylate cyclase: PFICI_00923.
GDP => GMP. GDP + H2O <=> GMP + Orthophosphate (R00328, EC 3.6.1.5). Catalysed by Golgi apyrase: PFICI_05697.
dGTP => dGMP. dGTP + H2O <=> dGMP + Diphosphate (R01855, EC 3.6.1.-). Catalysed by XTP/dITP diphosphohydrolase: PFICI_10300, PFICI_12095.
dGMP <=> Deoxyguanosine. dGMP + H2O <=> Deoxyguanosine + Orthophosphate (R01968, EC 3.1.3.5, 3.1.3.89). Catalysed by 5'/3'-nucleotidase: PFICI_00686; 5'-deoxynucleotidase: PFICI_04207, PFICI_05943.
N6-Succino-2-amino-2'-deoxyadenylate => dZMP. N6-Succino-2-amino-2'-deoxyadenylate <=> dZMP + Fumarate (R12851, EC 4.3.2.2). Catalysed by adenylosuccinate lyase: PFICI_08523.
dZDP => dZTP. dZDP + ATP <=> dZTP + ADP (R12853, EC 2.7.4.6). Catalysed by nucleoside-diphosphate kinase: PFICI_09622.
GTP => GDP. GTP + H2O <=> GDP + Orthophosphate (R00335, EC 3.6.1.5). Catalysed by Golgi apyrase: PFICI_05697.
Guanosine 3'-diphosphate 5'-triphosphate <=> Guanosine 3',5'-bis(diphosphate). Guanosine 3'-diphosphate 5'-triphosphate + H2O <=> Guanosine 3',5'-bis(diphosphate) + Orthophosphate (R03409, EC 3.6.1.11). Catalysed by exopolyphosphatase: PFICI_05069, PFICI_10957.
GTP => 3',5'-Cyclic GMP. GTP <=> 3',5'-Cyclic GMP + Diphosphate (R00434, EC 4.6.1.1). Catalysed by adenylate cyclase: PFICI_00923.
P1,P3-Bis(5'-adenosyl) triphosphate => ADP. P1,P3-Bis(5'-adenosyl) triphosphate + H2O <=> ADP + AMP (R00187, EC 3.6.1.29). Catalysed by bis(5'-adenosyl)-triphosphatase: PFICI_04674.
ITP => IDP. ITP + H2O <=> IDP + Orthophosphate (R00719, EC 3.6.1.5). Catalysed by Golgi apyrase: PFICI_05697.
IDP <=> ITP. ATP + IDP <=> ADP + ITP (R00722, EC 2.7.4.6). Catalysed by nucleoside-diphosphate kinase: PFICI_09622.
ITP => IMP. ITP + H2O <=> IMP + Diphosphate (R00720, EC 3.6.1.66). Catalysed by XTP/dITP diphosphohydrolase: PFICI_10300, PFICI_12095.
IDP => IMP. IDP + H2O <=> IMP + Orthophosphate (R00961, EC 3.6.1.5). Catalysed by Golgi apyrase: PFICI_05697.
ADP-ribose => D-Ribose 5-phosphate. ADP-ribose + H2O <=> AMP + D-Ribose 5-phosphate (R01054, EC 3.6.1.13, 3.6.1.-). Catalysed by ADP-ribose diphosphatase: PFICI_02340, PFICI_02501, PFICI_03563.
ADP-ribose => alpha-D-Ribose 1-phosphate. ADP-ribose + H2O <=> alpha-D-Ribose 1-phosphate + AMP (R01885, EC 3.6.1.21). Catalysed by ADP-sugar diphosphatase: PFICI_02325, PFICI_09735.
alpha-D-Ribose 1-phosphate <=> D-Ribose 5-phosphate (R01057, EC 5.4.2.2). Catalysed by phosphoglucomutase: PFICI_00748.
XTP => Xanthosine 5'-phosphate. XTP + H2O <=> Xanthosine 5'-phosphate + Diphosphate (R02720, EC 3.6.1.66). Catalysed by XTP/dITP diphosphohydrolase: PFICI_10300, PFICI_12095.
dIDP <=> dITP. ATP + dIDP <=> ADP + dITP (R03530, EC 2.7.4.6). Catalysed by nucleoside-diphosphate kinase: PFICI_09622.
dITP => 2'-Deoxyinosine 5'-phosphate. dITP + H2O <=> 2'-Deoxyinosine 5'-phosphate + Diphosphate (R03531, EC 3.6.1.66). Catalysed by XTP/dITP diphosphohydrolase: PFICI_10300, PFICI_12095.
3'-AMP => Adenosine. 3'-AMP + H2O <=> Adenosine + Orthophosphate (R01562, EC 3.1.3.6). Catalysed by 5'/3'-nucleotidase: PFICI_00686.
Guanosine 3'-phosphate => Guanosine. Guanosine 3'-phosphate + H2O <=> Guanosine + Orthophosphate (R02148, EC 3.1.3.6). Catalysed by 5'/3'-nucleotidase: PFICI_00686.
Sulfate => Adenylyl sulfate. ATP + Sulfate <=> Diphosphate + Adenylyl sulfate (R00529, EC 2.7.7.4). Catalysed by sulfate adenylyltransferase: PFICI_09712.
Adenylyl sulfate => 3'-Phosphoadenylyl sulfate. ATP + Adenylyl sulfate <=> ADP + 3'-Phosphoadenylyl sulfate (R00509, EC 2.7.1.25). Catalysed by adenylylsulfate kinase: PFICI_01920.
Adenylyl sulfate => P1,P4-Bis(5'-adenosyl)tetraphosphate. Adenylyl sulfate + ATP <=> Sulfate + P1,P4-Bis(5'-adenosyl)tetraphosphate (R01618, EC 2.7.7.53). Catalysed by sulfate adenylyltransferase (ADP) / ATP adenylyltransferase: PFICI_11514.

Compounds on the reference map, across all species:
ATP; ADP; CO2; Ammonia; AMP; GDP; Glycine; DNA; GTP; RNA; Glyoxylate; 3'-Phosphoadenylyl sulfate; Adenosine 3',5'-bisphosphate; Sulfate; L-Glutamine; ITP; Urea; IDP; D-Ribose 5-phosphate; 5-Phospho-alpha-D-ribose 1-diphosphate; IMP; dATP; GMP; Adenine; Carbamoyl phosphate; dADP; Oxalate; Adenosine; Adenylyl sulfate; Guanine; Hypoxanthine; dGTP; HCO3-; Inosine; ADP-ribose; Deoxyguanosine; dAMP; dGDP; dGMP; Urate; Xanthine; Guanosine; Allantoate; Deoxyadenosine; 3',5'-Cyclic AMP; (S)-Ureidoglycolate; alpha-D-Ribose 1-phosphate; Xanthosine 5'-phosphate; XTP; Oxalureate; 3',5'-Cyclic GMP; Guanosine 3',5'-bis(diphosphate); P1,P4-Bis(5'-adenosyl)tetraphosphate; P1,P4-Bis(5'-guanosyl) tetraphosphate; dIDP; dITP; 3'-AMP; Oxamate; Xanthosine; (S)-Ureidoglycine; (R)(-)-Allantoin; (S)-Allantoin; 2',3'-Cyclic AMP; N-Formiminoglycine; 5-Phosphoribosylamine; Aminoimidazole ribotide; Adenosine tetraphosphate; Inosine 5'-tetraphosphate; N6-(1,2-Dicarboxyethyl)-AMP; 5'-Phosphoribosylglycinamide; 5-Amino-4-imidazolecarboxyamide; 5'-Phosphoribosyl-N-formylglycinamide; P1,P4-Bis(5'-xanthosyl) tetraphosphate; Guanosine 3'-diphosphate 5'-triphosphate; 2-(Formamido)-N1-(5'-phosphoribosyl)acetamidine; 1-(5'-Phosphoribosyl)-5-amino-4-imidazolecarboxamide; 1-(5'-Phosphoribosyl)-5-formamido-4-imidazolecarboxamide; 1-(5-Phospho-D-ribosyl)-5-amino-4-imidazolecarboxylate; 1-(5'-Phosphoribosyl)-5-amino-4-(N-succinocarboxamide)-imidazole; 5-Aminoimidazole; Deoxyinosine; Urate-3-ribonucleoside; 5-Ureido-4-imidazole carboxylate; 5-Amino-4-imidazole carboxylate; Acetyl adenylate; Guanosine 3'-phosphate; 2',3'-Cyclic GMP; Imidazolone; 2'-Deoxyinosine 5'-phosphate; P1,P3-Bis(5'-adenosyl) triphosphate; 5'-Benzoylphosphoadenosine; 5'-Butyrylphosphoinosine; 5-Hydroxyisourate; 5-Hydroxy-2-oxo-4-ureido-2,5-dihydro-1H-imidazole-5-carboxylate; 5-Carboxyamino-1-(5-phospho-D-ribosyl)imidazole; N6-Succino-2-amino-2'-deoxyadenylate; dZMP; dZDP; dZTP; 8-Hydroxyadenine; 2,8-Dihydroxyadenine

Modules complete in this genome:
Adenine ribonucleotide biosynthesis, IMP => ADP,ATP (M00049)
Deoxyribonucleotide biosynthesis, ADP/GDP/CDP/UDP => dATP/dGTP/dCTP/dUTP (M00053)
PRPP biosynthesis, ribose-5P => PRPP (M00005)

Related pathways:
Pentose phosphate pathway; Arginine biosynthesis; Alanine, aspartate and glutamate metabolism; Glycine, serine and threonine metabolism; Histidine metabolism; Glyoxylate and dicarboxylate metabolism; Thiamine metabolism; Riboflavin metabolism; Folate biosynthesis
